One subsystem of AGORA2 Eubacterium ventriosum ATCC 27560, a genome-scale metabolic model of Eubacterium ventriosum ATCC 27560, version 2.01: 3 reactions and 3 genes.

reaction | equation | compartment | EC | gene rule | PMID
L-ribulose-5-phosphate 3-epimerase | L-Ribulose 5-phosphate ⇌ L-Xylulose 5-phosphate | cytosol | 5.1.3.22, 5.-.-.- | 411463.4.964_38.peg | -
L-ribulose-phosphate 4-epimerase | L-Ribulose 5-phosphate ⇌ D-xylulose 5-phosphate(2-) | cytosol | 5.1.3.4 | 411463.4.peg.752 | -
Rhamnulokinase | ATP + L-xylulose ⇌ ADP + H+ + L-Xylulose 1-phosphate | cytosol | 2.7.1.5 | 411463.4.peg.2200 | -

Subsystem: Pentose and glucuronate interconversions